Murein Recycling in Pseudomonas syringae pv tomato str DC3000
Subsystem of EMBL GEMs Pseudomonas syringae pv tomato str DC3000, a genome-scale metabolic model of Pseudomonas syringae pv tomato str DC3000. It holds 28 reactions and 21 genes.
The model file names no subsystems; reactions are grouped by the subsystem or pathway that their identifiers have in BiGG, VMH, KEGG or MetaCyc, so a group may be only a fragment of its pathway.

- H2O + Two disacharide linked murein units, tripeptide crosslinked tetrapeptide (A2pm->D-ala) (middle of chain) -> Two linked disacharide tetrapeptide and tripeptide murein units (uncrosslinked, middle of chain) in the periplasm. Murein D,D-endopeptidase (murein3px4p) (periplasm), encoded by NP_792133.1 or NP_792488.1.
- Two linked disacharide tetrapeptide and tripeptide murein units (uncrosslinked, middle of chain) -> N-Acetyl-D-glucosamine(anhydrous)N-Acetylmuramyl-tripeptide + N-Acetyl-D-glucosamine(anhydrous)N-Acetylmuramyl-tetrapeptide in the periplasm. Murein lytic transglycosylase (murein4p3p) (periplasm), encoded by NP_790861.1 or NP_791284.1 or NP_793302.1 or NP_793489.1 or NP_794557.1.
- N-Acetyl-D-glucosamine(anhydrous)N-Acetylmuramyl-tripeptide [periplasm] + H+ [periplasm] -> N-Acetyl-D-glucosamine(anhydrous)N-Acetylmuramyl-tripeptide [cytosol] + H+ [cytosol]. GlcNAc-anhMurNAc tripeptide transport in via proton symport (periplasm), encoded by NP_794138.1.
- N-Acetyl-D-glucosamine(anhydrous)N-Acetylmuramyl-tripeptide + H2O -> L-alanine-D-glutamate-meso-2,6-diaminoheptanedioate + N-Acetyl-D-glucosamine(anhydrous)N-Acetylmuramic acid in the cytosol. N-Acetyl-D-glucosamine(anhydrous)N-Acetylmuramyl-tripeptide amidase, encoded by NP_790789.1.
- L-alanine-D-glutamate-meso-2,6-diaminoheptanedioate + ATP + UDP-N-acetylmuramate -> ADP + H+ + Phosphate + UDP-N-acetylmuramoyl-L-alanyl-D-gamma-glutamyl-meso-2,6-diaminopimelate in the cytosol. UDP-N-acetylmuramate:L-alanyl-gamma-D-glutamyl-meso-diaminopimelate ligase, encoded by NP_790576.1.
- N-Acetyl-D-glucosamine(anhydrous)N-Acetylmuramic acid + H2O -> N-Acetyl-D-glucosamine + 1,6-anhydrous-N-Acetylmuramate in the cytosol. N-Acetyl-D-glucosamine(anhydrous)N-Acetylmuramyl beta -1,4-N-acetylglucosaminidase, encoded by NP_793287.1.
- N-Acetyl-D-glucosamine + ATP -> N-Acetyl-D-glucosamine 6-phosphate + ADP + H+ in the cytosol. N-acetylglucosamine kinase (EC 2.7.1.59), no gene assigned.
- 1,6-anhydrous-N-Acetylmuramate + ATP + H2O -> N-acetylmuramate 6-phosphate + ADP + H+ in the cytosol. 1,6-anhydrous-N-Acetylmuramate kinase, encoded by NP_790453.1.
- N-Acetyl-D-glucosamine(anhydrous)N-Acetylmuramyl-tripeptide + H2O -> N-Acetyl-D-glucosamine + 1,6-anhydrous-N-Acetylmuramyl-tripeptide in the cytosol. N-Acetyl-D-glucosamine(anhydrous)N-Acetylmuramyl-tripeptide beta -1,4-N-acetylglucosaminidase, encoded by NP_793287.1.
- 1,6-anhydrous-N-Acetylmuramyl-tripeptide + H2O -> L-alanine-D-glutamate-meso-2,6-diaminoheptanedioate + 1,6-anhydrous-N-Acetylmuramate in the cytosol. Anhydrous-N-Acetylmuramyl-tripeptide amidase, encoded by NP_790789.1.
- N-Acetyl-D-glucosamine(anhydrous)N-Acetylmuramyl-tetrapeptide + H2O -> L-alanine-D-glutamate-meso-2,6-diaminoheptanedioate-D-alanine + N-Acetyl-D-glucosamine(anhydrous)N-Acetylmuramic acid in the periplasm. N-Acetyl-D-glucosamine(anhydrous)N-Acetylmuramyl-tetrapeptide amidase (periplasm), encoded by NP_794678.1 or NP_795252.1.
- N-Acetyl-D-glucosamine(anhydrous)N-Acetylmuramic acid [periplasm] + H+ [periplasm] -> N-Acetyl-D-glucosamine(anhydrous)N-Acetylmuramic acid [cytosol] + H+ [cytosol]. GlcNAc-anhMurNAc transport in via proton symport (periplasm), encoded by NP_794138.1.
- N-Acetyl-D-glucosamine(anhydrous)N-Acetylmuramyl-tetrapeptide [periplasm] + H+ [periplasm] -> N-Acetyl-D-glucosamine(anhydrous)N-Acetylmuramyl-tetrapeptide [cytosol] + H+ [cytosol]. GlcNAc-anhMurNAc tetrapeptide transport in via proton symport (periplasm), encoded by NP_794138.1.
- N-Acetyl-D-glucosamine(anhydrous)N-Acetylmuramyl-tetrapeptide + H2O -> L-alanine-D-glutamate-meso-2,6-diaminoheptanedioate-D-alanine + N-Acetyl-D-glucosamine(anhydrous)N-Acetylmuramic acid in the cytosol. N-Acetyl-D-glucosamine(anhydrous)N-Acetylmuramyl-tetrapeptide amidase, encoded by NP_790789.1.
- L-alanine-D-glutamate-meso-2,6-diaminoheptanedioate-D-alanine + H2O -> L-alanine-D-glutamate-meso-2,6-diaminoheptanedioate + D-Alanine in the cytosol. Tetrapeptide L,D-carboxypeptidase, encoded by NP_791853.1.
- L-alanine-D-glutamate-meso-2,6-diaminoheptanedioate-D-alanine + ATP + UDP-N-acetylmuramate -> ADP + H+ + Phosphate + UDP-N-acetylmuramoyl-L-alanyl-D-gamma-glutamyl-meso-2,6-diaminopimelate-D-alanine in the cytosol. UDP-N-acetylmuramate:L-alanyl-gamma-D-glutamyl-meso-diaminopimelate-D-alanine ligase, encoded by NP_790576.1.
- H2O + UDP-N-acetylmuramoyl-L-alanyl-D-gamma-glutamyl-meso-2,6-diaminopimelate-D-alanine -> D-Alanine + UDP-N-acetylmuramoyl-L-alanyl-D-gamma-glutamyl-meso-2,6-diaminopimelate in the cytosol. UDP-N-acetylmuramoyl-L-alanyl-D-gamma-glutamyl-meso-2,6-diaminopimelate-D-alanine L,D-carboxypeptidase, encoded by NP_791853.1.
- N-Acetyl-D-glucosamine(anhydrous)N-Acetylmuramyl-tetrapeptide + H2O -> D-Alanine + N-Acetyl-D-glucosamine(anhydrous)N-Acetylmuramyl-tripeptide in the cytosol. N-Acetyl-D-glucosamine(anhydrous)N-Acetylmuramyl-tetrapeptide L,D-carboxypeptidase, encoded by NP_791853.1.
- N-Acetyl-D-glucosamine(anhydrous)N-Acetylmuramyl-tetrapeptide + H2O -> N-Acetyl-D-glucosamine + 1,6-anhydrous-N-Acetylmuramyl-tetrapeptide in the cytosol. N-Acetyl-D-glucosamine(anhydrous)N-Acetylmuramyl-tetrapeptide beta -1,4-N-acetylglucosaminidase, encoded by NP_793287.1.
- 1,6-anhydrous-N-Acetylmuramyl-tetrapeptide + H2O -> L-alanine-D-glutamate-meso-2,6-diaminoheptanedioate-D-alanine + 1,6-anhydrous-N-Acetylmuramate in the cytosol. Anhydrous-N-Acetylmuramyl-tetrapeptide amidase, encoded by NP_790789.1.
- 1,6-anhydrous-N-Acetylmuramyl-tetrapeptide + H2O -> D-Alanine + 1,6-anhydrous-N-Acetylmuramyl-tripeptide in the cytosol. Anhydrous-N-Acetylmuramyl-tetrapeptide L,D-carboxypeptidase, encoded by NP_791853.1.
- H2O + Two disacharide linked murein units, pentapeptide crosslinked tetrapeptide (A2pm->D-ala) (middle of chain) -> Two linked disacharide pentapeptide and tetrapeptide murein units (uncrosslinked, middle of chain) in the periplasm. Murein D,D-endopeptidase (murein5px4p) (periplasm), encoded by NP_792133.1 or NP_792488.1.
- H2O + Three disacharide linked murein units (tetrapeptide crosslinked tetrapeptide (A2pm->D-ala) & tetrapeptide corsslinked tetrapeptide (A2pm->D-ala)) (middle of chain) -> Three disacharide linked murein units (tetrapeptide crosslinked tetrapeptide (A2pm->D-ala), one uncrosslinked tetrapaptide) (middle of chain) in the periplasm. Murein D,D-endopeptidase (murein4px4px4p) (periplasm), encoded by NP_792133.1 or NP_792488.1.
- Three disacharide linked murein units (tetrapeptide crosslinked tetrapeptide (A2pm->D-ala), one uncrosslinked tetrapaptide) (middle of chain) -> N-Acetyl-D-glucosamine(anhydrous)N-Acetylmuramyl-tetrapeptide + Two disacharide linked murein units, tetrapeptide corsslinked tetrapeptide (A2pm->D-ala) (middle of chain) in the periplasm. Murein lytic transglycosylase (murein4px4p4p) (periplasm), encoded by NP_790861.1 or NP_791284.1 or NP_793302.1 or NP_793489.1 or NP_794557.1.
- H2O + Two disacharide linked murein units, tetrapeptide corsslinked tetrapeptide (A2pm->D-ala) (middle of chain) -> Two linked disacharide tetrapeptide murein units (uncrosslinked, middle of chain) in the periplasm. Murein D,D-endopeptidase (murein4px4p) (periplasm), encoded by NP_792133.1 or NP_792488.1.
- Two linked disacharide tetrapeptide murein units (uncrosslinked, middle of chain) -> 2 N-Acetyl-D-glucosamine(anhydrous)N-Acetylmuramyl-tetrapeptide in the periplasm. Murein lytic transglycosylase (murein4p4p) (periplasm), encoded by NP_790861.1 or NP_791284.1 or NP_793302.1 or NP_793489.1 or NP_794557.1.
- H2O + Two disacharide linked murein units, pentapeptide corsslinked tripeptide (A2pm->A2pm) (middle of chain) -> Two linked disacharide pentapeptide and tripeptide murein units (uncrosslinked, middle of chain) in the periplasm. Murein L,D-endopeptidase (murein5px3p) (periplasm), encoded by NP_790274.1 or NP_790275.1 or NP_790454.1 or NP_790978.1 or NP_793611.1 or NP_795059.1.
- Two linked disacharide tripeptide murein units (uncrosslinked, middle of chain) -> 2 N-Acetyl-D-glucosamine(anhydrous)N-Acetylmuramyl-tripeptide in the periplasm. Murein lytic transglycosylase (murein3p3p) (periplasm), encoded by NP_790861.1 or NP_791284.1 or NP_793302.1 or NP_793489.1 or NP_794557.1.

Genes: NP_791853.1, NP_790789.1, NP_793287.1, NP_794138.1, NP_794678.1, NP_795252.1, NP_790453.1, NP_792133.1, NP_792488.1, NP_790274.1, NP_790275.1, NP_790454.1, NP_790978.1, NP_793611.1, NP_795059.1, NP_790861.1, NP_791284.1, NP_793302.1, NP_793489.1, NP_794557.1, NP_790576.1